# Chromatin organisation > post-translational histone modification > histone acetylation > NuA4 histone acetyltransferase complex > assembly platform

Organism: Magnolia biondii
Source: MapMan bin assignment (PLAZA 5.0)

Chromatin organisation > post-translational histone modification > histone acetylation > NuA4 histone acetyltransferase complex > assembly platform > platform component EAF1 (2):
MBI18_g05075_MAGBIO, MBI18_g12534_MAGBIO

Chromatin organisation > post-translational histone modification > histone acetylation > NuA4 histone acetyltransferase complex > assembly platform > assembly platform component TRA1 (2):
MBI09_g12804_MAGBIO, MBI14_g08214_MAGBIO

Identifier: 12.3.1.1.2
Parent bin: Chromatin organisation > post-translational histone modification > histone acetylation > NuA4 histone acetyltransferase complex
Child terms with annotated genes: Chromatin organisation > post-translational histone modification > histone acetylation > NuA4 histone acetyltransferase complex > assembly platform > platform component EAF1 (2); Chromatin organisation > post-translational histone modification > histone acetylation > NuA4 histone acetyltransferase complex > assembly platform > assembly platform component TRA1 (2)
